Folate biosynthesis - Allofrancisella guangzhouensis
KEGG pathway fgu00790
Organism: Allofrancisella guangzhouensis (Prokaryotes > Bacteria > other Gammaproteobacteria > Allofrancisella)
The steps and any description are KEGG's general ones. This genome's genes are matched to them by orthology.
Class: Metabolism > Metabolism of cofactors and vitamins

Tetrahydrofolate biosynthesis, GTP => THF (module M00126, partly present)
1) GTP => Formamidopyrimidine nucleoside triphosphate. GTP + H2O <=> Formamidopyrimidine nucleoside triphosphate (R00428, EC 3.5.4.16). Catalysed by GTP cyclohydrolase IA: SD28_05115, SD28_03265.
2) Formamidopyrimidine nucleoside triphosphate => 2,5-Diaminopyrimidine nucleoside triphosphate. Formamidopyrimidine nucleoside triphosphate + H2O <=> 2,5-Diaminopyrimidine nucleoside triphosphate + Formate (R05046, EC 3.5.4.16). Catalysed by GTP cyclohydrolase IA: SD28_05115, SD28_03265.
3) 2,5-Diaminopyrimidine nucleoside triphosphate <=> 2,5-Diamino-6-(5'-triphosphoryl-3',4'-trihydroxy-2'-oxopentyl)-amino-4-oxopyrimidine (R05048, EC 3.5.4.16). Catalysed by GTP cyclohydrolase IA: SD28_05115, SD28_03265.
4) 2,5-Diamino-6-(5'-triphosphoryl-3',4'-trihydroxy-2'-oxopentyl)-amino-4-oxopyrimidine => 7,8-Dihydroneopterin 3'-triphosphate. 7,8-Dihydroneopterin 3'-triphosphate + H2O <=> 2,5-Diamino-6-(5'-triphosphoryl-3',4'-trihydroxy-2'-oxopentyl)-amino-4-oxopyrimidine (R04639, EC 3.5.4.16). Catalysed by GTP cyclohydrolase IA: SD28_05115, SD28_03265.
5) 7,8-Dihydroneopterin 3'-triphosphate => Dihydroneopterin phosphate. Reaction R04638. No gene is listed for this step.
6) Dihydroneopterin phosphate => 7,8-Dihydroneopterin. Reaction R04621. No gene is listed for this step.
7) 7,8-Dihydroneopterin => 6-(Hydroxymethyl)-7,8-dihydropterin. 7,8-Dihydroneopterin <=> Glycolaldehyde + 6-(Hydroxymethyl)-7,8-dihydropterin (R03504, EC 4.1.2.25). Catalysed by 7,8-dihydroneopterin aldolase/epimerase/oxygenase: SD28_04425.
8) 6-(Hydroxymethyl)-7,8-dihydropterin => 6-Hydroxymethyl-7,8-dihydropterin diphosphate. ATP + 6-(Hydroxymethyl)-7,8-dihydropterin <=> AMP + 6-Hydroxymethyl-7,8-dihydropterin diphosphate (R03503, EC 2.7.6.3). Catalysed by 2-amino-4-hydroxy-6-hydroxymethyldihydropteridine diphosphokinase / dihydropteroate synthase: SD28_04420.
9) From the product of step 7: 6-(Hydroxymethyl)-7,8-dihydropterin => Dihydropteroate. 6-(Hydroxymethyl)-7,8-dihydropterin + 4-Aminobenzoate <=> Dihydropteroate + H2O (R03066, EC 2.5.1.15). Catalysed by 2-amino-4-hydroxy-6-hydroxymethyldihydropteridine diphosphokinase / dihydropteroate synthase: SD28_04420.
10) From the product of step 8: 6-Hydroxymethyl-7,8-dihydropterin diphosphate => Dihydropteroate. 6-Hydroxymethyl-7,8-dihydropterin diphosphate + 4-Aminobenzoate <=> Diphosphate + Dihydropteroate (R03067, EC 2.5.1.15). Catalysed by 2-amino-4-hydroxy-6-hydroxymethyldihydropteridine diphosphokinase / dihydropteroate synthase: SD28_04420.
11) Dihydropteroate => Dihydrofolate. ATP + Dihydropteroate + L-Glutamate <=> ADP + Orthophosphate + Dihydrofolate (R02237, EC 6.3.2.12, 6.3.2.17). Catalysed by dihydrofolate synthase / folylpolyglutamate synthase: SD28_02465.
12) Dihydrofolate <=> Tetrahydrofolate. Tetrahydrofolate + NAD+ <=> Dihydrofolate + NADH + H+ (R00936, EC 1.5.1.3). Catalysed by dihydrofolate reductase: SD28_02240. Alternatively: Tetrahydrofolate + NADP+ <=> Dihydrofolate + NADPH + H+ (R00939, EC 1.5.1.3). Catalysed by dihydrofolate reductase: SD28_02240.

Further reactions
  GTP => 2,5-Diamino-6-(5-phospho-D-ribosylamino)pyrimidin-4(3H)-one. GTP + 4 H2O <=> Formate + 2,5-Diamino-6-(5-phospho-D-ribosylamino)pyrimidin-4(3H)-one + 2 Orthophosphate (R00425, EC 3.5.4.25). Catalysed by 3,4-dihydroxy 2-butanone 4-phosphate synthase / GTP cyclohydrolase II: SD28_00995.
  7,8-Dihydroneopterin 3'-triphosphate => 6-Carboxy-5,6,7,8-tetrahydropterin. 7,8-Dihydroneopterin 3'-triphosphate + H2O <=> 6-Carboxy-5,6,7,8-tetrahydropterin + Acetaldehyde + Triphosphate (R09959, EC 4.1.2.50). Catalysed by 6-pyruvoyltetrahydropterin/6-carboxytetrahydropterin synthase: SD28_03250.
  7,8-Dihydroneopterin 3'-triphosphate => 6-Pyruvoyltetrahydropterin. 7,8-Dihydroneopterin 3'-triphosphate <=> 6-Pyruvoyltetrahydropterin + Triphosphate (R04286, EC 4.2.3.12). Catalysed by 6-pyruvoyltetrahydropterin/6-carboxytetrahydropterin synthase: SD28_03250.
  7,8-Dihydroneopterin => 7,8-Dihydroxanthopterin. 7,8-Dihydroneopterin + Oxygen <=> 7,8-Dihydroxanthopterin + Formate + Glycolaldehyde (R11037, EC 1.13.11.81). Catalysed by 7,8-dihydroneopterin aldolase/epimerase/oxygenase: SD28_04425.
  7,8-Dihydroneopterin <=> 7,8-Dihydromonapterin (R11073, EC 5.1.99.8). Catalysed by 7,8-dihydroneopterin aldolase/epimerase/oxygenase: SD28_04425.
  Dihydrofolate <=> Folate. Dihydrofolate + NAD+ <=> Folate + NADH + H+ (R02235, EC 1.5.1.3). Catalysed by dihydrofolate reductase: SD28_02240.
  Folate => Tetrahydrofolate. Tetrahydrofolate + 2 NAD+ <=> Folate + 2 NADH + 2 H+ (R00937, EC 1.5.1.3). Catalysed by dihydrofolate reductase: SD28_02240.
  Tetrahydrofolate <=> THF-L-glutamate. ATP + Tetrahydrofolate + L-Glutamate <=> ADP + Orthophosphate + THF-L-glutamate (R00942, EC 6.3.2.17). Catalysed by dihydrofolate synthase / folylpolyglutamate synthase: SD28_02465.
  Folate => Tetrahydrofolate. Tetrahydrofolate + 2 NADP+ <=> Folate + 2 NADPH + 2 H+ (R00940, EC 1.5.1.3). Catalysed by dihydrofolate reductase: SD28_02240.
  Dihydrofolate <=> Folate. Dihydrofolate + NADP+ <=> Folate + NADPH + H+ (R02236, EC 1.5.1.3). Catalysed by dihydrofolate reductase: SD28_02240.
  7,8-Dihydrobiopterin => Tetrahydrobiopterin. Tetrahydrobiopterin + NADP+ <=> 7,8-Dihydrobiopterin + NADPH + H+ (R11765, EC 1.5.1.3). Catalysed by dihydrofolate reductase: SD28_02240.
  Chorismate => 4-Amino-4-deoxychorismate. Chorismate + L-Glutamine <=> 4-Amino-4-deoxychorismate + L-Glutamate (R01716, EC 2.6.1.85). Catalysed by para-aminobenzoate synthetase / 4-amino-4-deoxychorismate lyase: SD28_04435.
  4-Amino-4-deoxychorismate => 4-Aminobenzoate. 4-Amino-4-deoxychorismate <=> 4-Aminobenzoate + Pyruvate (R05553, EC 4.1.3.38). Catalysed by para-aminobenzoate synthetase / 4-amino-4-deoxychorismate lyase: SD28_04435.
  THF-polyglutamate <=> THF-polyglutamate. ATP + THF-polyglutamate(n) + L-Glutamate <=> ADP + Orthophosphate + THF-polyglutamate(n+1) (R04241, EC 6.3.2.17). Catalysed by dihydrofolate synthase / folylpolyglutamate synthase: SD28_02465.

Compounds on the reference map, across all species
GTP; Tetrahydrofolate; 5-Phospho-alpha-D-ribose 1-diphosphate; 4-Hydroxybenzoate; Chorismate; Glycolaldehyde; Dihydrobiopterin; Tetrahydrobiopterin; Dihydrofolate; Folate; 4-Aminobenzoate; Sepiapterin; Dihydropteroate; 5,6,7,8-Tetrahydromethanopterin; 6-(Hydroxymethyl)-7,8-dihydropterin; 2,5-Diamino-6-(5-phospho-D-ribosylamino)pyrimidin-4(3H)-one; Pyrimidodiazepine; 7,8-Dihydrobiopterin; THF-polyglutamate; 6-Pyruvoyltetrahydropterin; 6-Lactoyl-5,6,7,8-tetrahydropterin; 6-Hydroxymethyl-7,8-dihydropterin diphosphate; 7,8-Dihydroneopterin; 7,8-Dihydroneopterin 3'-triphosphate; Formamidopyrimidine nucleoside triphosphate; 2,5-Diaminopyrimidine nucleoside triphosphate; Molybdopterin; Dihydroneopterin phosphate; Neopterin; 7,8-Dihydromethanopterin; 2,5-Diamino-6-(5'-triphosphoryl-3',4'-trihydroxy-2'-oxopentyl)-amino-4-oxopyrimidine; Biopterin; THF-L-glutamate; 4-Amino-4-deoxychorismate; 4a-Hydroxytetrahydrobiopterin; 7-Cyano-7-carbaguanine; 7-Aminomethyl-7-carbaguanine; Molybdoenzyme molybdenum cofactor; Precursor Z; Tetrahydrosarcinapterin; Adenylated molybdopterin; Guanylyl molybdenum cofactor; 6-Carboxy-5,6,7,8-tetrahydropterin; 7-Carboxy-7-carbaguanine; L-threo-Tetrahydrobiopterin; 4-(beta-D-Ribofuranosyl)aniline 5'-phosphate; N-[(7,8-Dihydropterin-6-yl)methyl]-4-(beta-D-ribofuranosyl)aniline 5'-phosphate; 7,8-Dihydroneopterin 2'-phosphate; 7,8-Dihydroneopterin 2',3'-cyclic phosphate; 5,6,7,8-Tetrahydromonapterin; 7,8-Dihydromonapterin; 7,8-Dihydroxanthopterin; 7,8-Dihydromonapterin 3'-triphosphate; 4-(beta-D-Ribofuranosyl)phenol 5'-phosphate; (8S)-3',8-Cyclo-7,8-dihydroguanosine 5'-triphosphate; Cytidylyl molybdenum cofactor; Thio-molybdenum cofactor; 6-(1'-Hydroxy-2'-oxopropyl)-tetrahydropterin

Related pathways
  Purine metabolism; Benzoate degradation; Phenylalanine, tyrosine and tryptophan biosynthesis; One carbon pool by folate; Methane metabolism
